Pathway: Sulfur metabolism - Komagataeibacter nataicola
KEGG pathway kna00920
Organism: Komagataeibacter nataicola (Prokaryotes > Bacteria > Alphaproteobacteria > Komagataeibacter)
Genes are placed on KEGG's reference pathway by orthology. The organism may not use every step.
Class: Metabolism > Energy metabolism

Cysteine biosynthesis, serine => cysteine (module M00021, complete in this genome):
(1) L-Serine => O-Acetyl-L-serine. L-Serine + Acetyl-CoA <=> O-Acetyl-L-serine + CoA (R00586, EC 2.3.1.30). Catalysed by serine O-acetyltransferase: B0W47_12145.
(2) O-Acetyl-L-serine + Hydrogen sulfide => L-Cysteine. O-Acetyl-L-serine + Hydrogen sulfide <=> L-Cysteine + Acetate (R00897, EC 2.5.1.47). Catalysed by cysteine synthase: B0W47_06695, B0W47_07405.

Assimilatory sulfate reduction, sulfate => H2S (module M00176, partly present):
(1) Sulfate <=> Adenylyl sulfate. ATP + Sulfate <=> Diphosphate + Adenylyl sulfate (R00529, EC 2.7.7.4). Catalysed by bifunctional enzyme CysN/CysC: B0W47_02390; sulfate adenylyltransferase subunit 2: B0W47_02395.
(2) Adenylyl sulfate => 3'-Phosphoadenylyl sulfate. ATP + Adenylyl sulfate <=> ADP + 3'-Phosphoadenylyl sulfate (R00509, EC 2.7.1.25). Catalysed by bifunctional enzyme CysN/CysC: B0W47_02390.
(3) 3'-Phosphoadenylyl sulfate => Sulfite. Thioredoxin + 3'-Phosphoadenylyl sulfate <=> Thioredoxin disulfide + Sulfite + Adenosine 3',5'-bisphosphate (R02021, EC 1.8.4.8). Catalysed by phosphoadenosine phosphosulfate reductase: B0W47_02400.
(4) Sulfite <=> Hydrogen sulfide. Hydrogen sulfide + 3 NADP+ + 3 H2O <=> Sulfite + 3 NADPH + 3 H+ (R00858, EC 1.8.1.2). Catalysed by sulfite reductase (NADPH) hemoprotein beta-component: B0W47_02380.

Further reactions:
  3'-Phosphoadenylyl sulfate => Adenylyl sulfate. 3'-Phosphoadenylyl sulfate + H2O <=> Adenylyl sulfate + Orthophosphate (R00508, EC 3.1.3.7). Catalysed by 3'(2'), 5'-bisphosphate nucleotidase: B0W47_04670.
  O-Succinyl-L-homoserine + Hydrogen sulfide => Succinate + L-Homocysteine. O-Succinyl-L-homoserine + Hydrogen sulfide <=> L-Homocysteine + Succinate (R01288, EC 2.5.1.-). Catalysed by O-succinylhomoserine sulfhydrylase: B0W47_07285.
  Hydrogen sulfide => Polysulfide. n Hydrogen sulfide + n Quinone <=> Polysulfide + n Hydroquinone (R10152, EC 1.8.5.4). Catalysed by sulfide:quinone oxidoreductase: B0W47_07085.
  Thiosulfate => Sulfite. Thiosulfate + Cyanide ion <=> Sulfite + Thiocyanate (R01931, EC 2.8.1.1). Catalysed by thiosulfate/3-mercaptopyruvate sulfurtransferase: B0W47_01825, B0W47_03260.
  L-Homoserine => O-Succinyl-L-homoserine. Succinyl-CoA + L-Homoserine <=> CoA + O-Succinyl-L-homoserine (R01777, EC 2.3.1.46). Catalysed by homoserine O-acetyltransferase/O-succinyltransferase: B0W47_03975; homoserine O-succinyltransferase/O-acetyltransferase: B0W47_03445.

Other genes on the map:
  B0W47_04935: nitrate ABC transporter substrate-binding protein [K15553]
  B0W47_04930: nitrate ABC transporter permease [K15554]
  B0W47_04925: ABC transporter [K15555; EC 7.6.2.14]

Modules complete in this genome:
  Cysteine biosynthesis, serine => cysteine (M00021)
